# Fatty acid degradation - Ischnura elegans (blue-tailed damselfly)
KEGG pathway iel00071
Organism: Ischnura elegans (blue-tailed damselfly) (Eukaryotes > Animals > Insects > other Insecta)
Projected from a reference pathway through KEGG orthologs, so not all of it need apply to this organism.
Class: Metabolism > Lipid metabolism

beta-Oxidation (module M00087, complete in this genome)
Step 1: Palmitoyl-CoA => trans-Hexadec-2-enoyl-CoA. Palmitoyl-CoA + FAD <=> trans-Hexadec-2-enoyl-CoA + FADH2 (R01279, EC 1.3.3.6, 1.3.8.7, 1.3.8.8, 1.3.8.9). Catalysed by acyl-CoA oxidase: ACOX1 (124154036), LOC124158631 (124158631), LOC124158633 (124158633); acyl-CoA dehydrogenase: Mcad (124158847); long-chain-acyl-CoA dehydrogenase: 124155694; very long chain acyl-CoA dehydrogenase: Acadvl (124153573).
Step 2: trans-Hexadec-2-enoyl-CoA <=> (S)-3-Hydroxyhexadecanoyl-CoA. (S)-3-Hydroxyhexadecanoyl-CoA <=> trans-Hexadec-2-enoyl-CoA + H2O (R04738, EC 4.2.1.17). Catalysed by enoyl-CoA hydratase: Echs1 (124162047); enoyl-CoA hydratase / long-chain 3-hydroxyacyl-CoA dehydrogenase: Mtpalpha (124165834).
Step 3: (S)-3-Hydroxyhexadecanoyl-CoA <=> 3-Oxopalmitoyl-CoA. (S)-3-Hydroxyhexadecanoyl-CoA + NAD+ <=> 3-Oxopalmitoyl-CoA + NADH + H+ (R04737, EC 1.1.1.211, 1.1.1.35). Catalysed by 3-hydroxyacyl-CoA dehydrogenase: 124170513; enoyl-CoA hydratase / long-chain 3-hydroxyacyl-CoA dehydrogenase: Mtpalpha.
Step 4: 3-Oxopalmitoyl-CoA <=> Tetradecanoyl-CoA + Acetyl-CoA. Tetradecanoyl-CoA + Acetyl-CoA <=> CoA + 3-Oxopalmitoyl-CoA (R03991, EC 2.3.1.16). Catalysed by acetyl-CoA acyltransferase 2: yip2 (124157824); acetyl-CoA acyltransferase: Mtpbeta (124156302).
Step 5: Tetradecanoyl-CoA => trans-Tetradec-2-enoyl-CoA. Tetradecanoyl-CoA + FAD <=> trans-Tetradec-2-enoyl-CoA + FADH2 (R03990, EC 1.3.3.6, 1.3.8.7, 1.3.8.8, 1.3.8.9). Catalysed by acyl-CoA oxidase: ACOX1, LOC124158631, LOC124158633; acyl-CoA dehydrogenase: Mcad; long-chain-acyl-CoA dehydrogenase: 124155694; very long chain acyl-CoA dehydrogenase: Acadvl.
Step 6: trans-Tetradec-2-enoyl-CoA <=> (S)-3-Hydroxytetradecanoyl-CoA. (S)-3-Hydroxytetradecanoyl-CoA <=> trans-Tetradec-2-enoyl-CoA + H2O (R04740, EC 4.2.1.17). Catalysed by enoyl-CoA hydratase: Echs1; enoyl-CoA hydratase / long-chain 3-hydroxyacyl-CoA dehydrogenase: Mtpalpha.
Step 7: (S)-3-Hydroxytetradecanoyl-CoA <=> 3-Oxotetradecanoyl-CoA. (S)-3-Hydroxytetradecanoyl-CoA + NAD+ <=> 3-Oxotetradecanoyl-CoA + NADH (R04739, EC 1.1.1.211, 1.1.1.35). Catalysed by 3-hydroxyacyl-CoA dehydrogenase: 124170513; enoyl-CoA hydratase / long-chain 3-hydroxyacyl-CoA dehydrogenase: Mtpalpha.
Step 8: 3-Oxotetradecanoyl-CoA <=> Lauroyl-CoA + Acetyl-CoA. Lauroyl-CoA + Acetyl-CoA <=> CoA + 3-Oxotetradecanoyl-CoA (R03858, EC 2.3.1.16). Catalysed by acetyl-CoA acyltransferase 2: yip2; acetyl-CoA acyltransferase: Mtpbeta.
Step 9: Lauroyl-CoA => 2-trans-Dodecenoyl-CoA. Lauroyl-CoA + FAD <=> 2-trans-Dodecenoyl-CoA + FADH2 (R03857, EC 1.3.3.6, 1.3.8.7, 1.3.8.8). Catalysed by acyl-CoA oxidase: ACOX1, LOC124158631, LOC124158633; acyl-CoA dehydrogenase: Mcad; long-chain-acyl-CoA dehydrogenase: 124155694.
Step 10: 2-trans-Dodecenoyl-CoA <=> (S)-3-Hydroxydodecanoyl-CoA. (S)-3-Hydroxydodecanoyl-CoA <=> 2-trans-Dodecenoyl-CoA + H2O (R04170, EC 4.2.1.17). Catalysed by enoyl-CoA hydratase: Echs1; enoyl-CoA hydratase / long-chain 3-hydroxyacyl-CoA dehydrogenase: Mtpalpha.
Step 11: (S)-3-Hydroxydodecanoyl-CoA <=> 3-Oxododecanoyl-CoA. (S)-3-Hydroxydodecanoyl-CoA + NAD+ <=> 3-Oxododecanoyl-CoA + NADH + H+ (R04741, EC 1.1.1.211, 1.1.1.35). Catalysed by 3-hydroxyacyl-CoA dehydrogenase: 124170513; enoyl-CoA hydratase / long-chain 3-hydroxyacyl-CoA dehydrogenase: Mtpalpha.
Step 12: 3-Oxododecanoyl-CoA <=> Decanoyl-CoA + Acetyl-CoA. Decanoyl-CoA + Acetyl-CoA <=> CoA + 3-Oxododecanoyl-CoA (R04742, EC 2.3.1.16). Catalysed by acetyl-CoA acyltransferase 2: yip2; acetyl-CoA acyltransferase: Mtpbeta.
Step 13: Decanoyl-CoA => trans-Dec-2-enoyl-CoA. Decanoyl-CoA + FAD <=> trans-Dec-2-enoyl-CoA + FADH2 (R04754, EC 1.3.3.6, 1.3.8.7, 1.3.8.8). Catalysed by acyl-CoA oxidase: ACOX1, LOC124158631, LOC124158633; acyl-CoA dehydrogenase: Mcad; long-chain-acyl-CoA dehydrogenase: 124155694.
Step 14: trans-Dec-2-enoyl-CoA <=> (S)-Hydroxydecanoyl-CoA. (S)-Hydroxydecanoyl-CoA <=> trans-Dec-2-enoyl-CoA + H2O (R04744, EC 4.2.1.17). Catalysed by enoyl-CoA hydratase: Echs1; enoyl-CoA hydratase / long-chain 3-hydroxyacyl-CoA dehydrogenase: Mtpalpha.
Step 15: (S)-Hydroxydecanoyl-CoA <=> 3-Oxodecanoyl-CoA. (S)-Hydroxydecanoyl-CoA + NAD+ <=> 3-Oxodecanoyl-CoA + NADH + H+ (R04743, EC 1.1.1.211, 1.1.1.35). Catalysed by 3-hydroxyacyl-CoA dehydrogenase: 124170513; enoyl-CoA hydratase / long-chain 3-hydroxyacyl-CoA dehydrogenase: Mtpalpha.
Step 16: 3-Oxodecanoyl-CoA <=> Octanoyl-CoA + Acetyl-CoA. Octanoyl-CoA + Acetyl-CoA <=> CoA + 3-Oxodecanoyl-CoA (R03778, EC 2.3.1.16). Catalysed by acetyl-CoA acyltransferase 2: yip2; acetyl-CoA acyltransferase: Mtpbeta.
Step 17: Octanoyl-CoA => trans-Oct-2-enoyl-CoA. Octanoyl-CoA + FAD <=> trans-Oct-2-enoyl-CoA + FADH2 (R03777, EC 1.3.3.6, 1.3.8.7, 1.3.8.8). Catalysed by acyl-CoA oxidase: ACOX1, LOC124158631, LOC124158633; acyl-CoA dehydrogenase: Mcad; long-chain-acyl-CoA dehydrogenase: 124155694.
Step 18: trans-Oct-2-enoyl-CoA <=> (S)-3-Hydroxyoctanoyl-CoA. (S)-3-Hydroxyoctanoyl-CoA <=> trans-Oct-2-enoyl-CoA + H2O (R04746, EC 4.2.1.17). Catalysed by enoyl-CoA hydratase: Echs1; enoyl-CoA hydratase / long-chain 3-hydroxyacyl-CoA dehydrogenase: Mtpalpha.
Step 19: (S)-3-Hydroxyoctanoyl-CoA <=> 3-Oxooctanoyl-CoA. (S)-3-Hydroxyoctanoyl-CoA + NAD+ <=> 3-Oxooctanoyl-CoA + NADH + H+ (R04745, EC 1.1.1.211, 1.1.1.35). Catalysed by 3-hydroxyacyl-CoA dehydrogenase: 124170513; enoyl-CoA hydratase / long-chain 3-hydroxyacyl-CoA dehydrogenase: Mtpalpha.
Step 20: 3-Oxooctanoyl-CoA <=> Hexanoyl-CoA + Acetyl-CoA. Hexanoyl-CoA + Acetyl-CoA <=> CoA + 3-Oxooctanoyl-CoA (R04747, EC 2.3.1.16). Catalysed by acetyl-CoA acyltransferase 2: yip2; acetyl-CoA acyltransferase: Mtpbeta.
Step 21: Hexanoyl-CoA => trans-Hex-2-enoyl-CoA. Hexanoyl-CoA + FAD <=> trans-Hex-2-enoyl-CoA + FADH2 (R04751, EC 1.3.3.6, 1.3.8.1, 1.3.8.5, 1.3.8.7, 1.3.8.8). Catalysed by acyl-CoA oxidase: ACOX1, LOC124158631, LOC124158633; butyryl-CoA dehydrogenase: Arc42 (124156179), 124157195; acyl-CoA dehydrogenase: Mcad; long-chain-acyl-CoA dehydrogenase: 124155694; short-chain 2-methylacyl-CoA dehydrogenase: 124155410.
Step 22: trans-Hex-2-enoyl-CoA <=> (S)-Hydroxyhexanoyl-CoA. (S)-Hydroxyhexanoyl-CoA <=> trans-Hex-2-enoyl-CoA + H2O (R04749, EC 4.2.1.17). Catalysed by enoyl-CoA hydratase: Echs1; enoyl-CoA hydratase / long-chain 3-hydroxyacyl-CoA dehydrogenase: Mtpalpha.
Step 23: (S)-Hydroxyhexanoyl-CoA <=> 3-Oxohexanoyl-CoA. (S)-Hydroxyhexanoyl-CoA + NAD+ <=> 3-Oxohexanoyl-CoA + NADH + H+ (R04748, EC 1.1.1.211, 1.1.1.35). Catalysed by 3-hydroxyacyl-CoA dehydrogenase: 124170513; enoyl-CoA hydratase / long-chain 3-hydroxyacyl-CoA dehydrogenase: Mtpalpha.
Step 24: 3-Oxohexanoyl-CoA <=> Butanoyl-CoA + Acetyl-CoA. Acetyl-CoA + Butanoyl-CoA <=> CoA + 3-Oxohexanoyl-CoA (R01177, EC 2.3.1.16, 2.3.1.9). Catalysed by acetyl-CoA C-acetyltransferase: Acat2 (124166004), Acat1 (124169018); acetyl-CoA acyltransferase 2: yip2; acetyl-CoA acyltransferase: Mtpbeta.
Step 25: Butanoyl-CoA => Crotonoyl-CoA. Butanoyl-CoA + FAD <=> FADH2 + Crotonoyl-CoA (R01175, EC 1.3.3.6, 1.3.8.1, 1.3.8.7). Catalysed by acyl-CoA oxidase: ACOX1, LOC124158631, LOC124158633; butyryl-CoA dehydrogenase: Arc42, 124157195; acyl-CoA dehydrogenase: Mcad; short-chain 2-methylacyl-CoA dehydrogenase: 124155410.
Step 26: Crotonoyl-CoA <=> (S)-3-Hydroxybutanoyl-CoA. (S)-3-Hydroxybutanoyl-CoA <=> Crotonoyl-CoA + H2O (R03026, EC 4.2.1.17). Catalysed by enoyl-CoA hydratase: Echs1; enoyl-CoA hydratase / long-chain 3-hydroxyacyl-CoA dehydrogenase: Mtpalpha.
Step 27: (S)-3-Hydroxybutanoyl-CoA <=> Acetoacetyl-CoA. (S)-3-Hydroxybutanoyl-CoA + NAD+ <=> Acetoacetyl-CoA + NADH + H+ (R01975, EC 1.1.1.35). Catalysed by 3-hydroxyacyl-CoA dehydrogenase: 124170513.
Step 28: Acetoacetyl-CoA <=> Acetyl-CoA. 2 Acetyl-CoA <=> CoA + Acetoacetyl-CoA (R00238, EC 2.3.1.16, 2.3.1.9). Catalysed by acetyl-CoA C-acetyltransferase: Acat2, Acat1; acetyl-CoA acyltransferase 2: yip2; acetyl-CoA acyltransferase: Mtpbeta.

Further reactions
Hexadecanoic acid <=> Palmitoyl-CoA. ATP + Hexadecanoic acid + CoA <=> AMP + Palmitoyl-CoA + Diphosphate (R01280, EC 6.2.1.3). Catalysed by long-chain-fatty-acid---CoA ligase: Acsl (124168438), LOC124168452 (124168452), LOC124170588 (124170588).
L-Palmitoylcarnitine => Palmitoyl-CoA. Palmitoyl-CoA + L-Carnitine <=> CoA + L-Palmitoylcarnitine (R01923, EC 2.3.1.21). Catalysed by carnitine O-palmitoyltransferase 1, liver isoform: whd (124159045); carnitine O-palmitoyltransferase 2: LOC124166463 (124166463), CPT2 (124170755).
Glutaryl-CoA => Crotonoyl-CoA. Glutaryl-CoA + FAD <=> FADH2 + Crotonoyl-CoA + CO2 (R02487, EC 1.3.8.6). Catalysed by glutaryl-CoA dehydrogenase: 124171343.
cis,cis-3,6-Dodecadienoyl-CoA <=> trans,cis-Lauro-2,6-dienoyl-CoA (R04756, EC 5.3.3.8). Catalysed by Delta3-Delta2-enoyl-CoA isomerase: 124169092; Delta3-Delta2-enoyl-CoA isomerase: 124163920.
Primary alcohol <=> Aldehyde. Primary alcohol + NAD+ <=> Aldehyde + NADH + H+ (R00623, EC 1.1.1.1). Catalysed by S-(hydroxymethyl)glutathione dehydrogenase / alcohol dehydrogenase: Fdh (124170948).
Aldehyde <=> Fatty acid. Aldehyde + NAD+ + H2O <=> Fatty acid + NADH + H+ (R00631, EC 1.2.1.3). Catalysed by aldehyde dehydrogenase (NAD+): Aldh (124166758), 124161275, 124161276, 124162138; aldehyde dehydrogenase family 9 member A1: LOC124158770 (124158770); aldehyde dehydrogenase family 7 member A1: Aldh7A1 (124160753).

Modules complete in this genome
beta-Oxidation, acyl-CoA synthesis (M00086)
beta-Oxidation (M00087)
